Organism: Photorhabdus cinerea. Proteins placed by automatic annotation (unreviewed entries).

Sub-pathway: 7,8-diaminononanoate from 8-amino-7-oxononanoate (SAM route)
Step 1 of 1: adenosylmethionine--8-amino-7-oxononanoate transaminase (EC 2.6.1.62). Genes: bioA (C5469_17185, A0A7X5TJB3)
  (8S)-8-amino-7-oxononanoate + S-adenosyl-L-methionine = S-adenosyl-4-methylsulfanyl-2-oxobutanoate + (7R,8S)-7,8-diammoniononanoate [RHEA:16861]

Sub-pathway: biotin from 7,8-diaminononanoate
Step 1 of 2: dethiobiotin synthase (EC 6.3.3.3). Genes: bioD (C5469_06895, A0A7X5QCQ0), bioD (C5469_17165, A0A7X5QG00)
  (7R,8S)-7,8-diammoniononanoate + CO2 + ATP = (4R,5S)-dethiobiotin + ADP + phosphate + 3 H(+) [RHEA:15805]
Step 2 of 2: biotin synthase (EC 2.8.1.6). Genes: bioB (C5469_17180, A0A7X5THF4)
  (4R,5S)-dethiobiotin + (sulfur carrier)-SH + 2 reduced [2Fe-2S]-[ferredoxin] + 2 S-adenosyl-L-methionine = (sulfur carrier)-H + biotin + 2 5'-deoxyadenosine + 2 L-methionine + 2 oxidized [2Fe-2S]-[ferredoxin] [RHEA:22060]

Not placed at a step:
Member: enoyl-[acyl-carrier-protein] reductase (NADH) (EC 1.3.1.9). Genes: fabI (C5469_05935, A0A7X5QCB0)
  a 2,3-saturated acyl-[ACP] + NAD(+) = a (2E)-enoyl-[ACP] + NADH + H(+) [RHEA:10240]
Member: malonyl-[acyl-carrier protein] O-methyltransferase (EC 2.1.1.197). Genes: bioC (C5469_17170, A0A7X5QG47)
  malonyl-[ACP] + S-adenosyl-L-methionine = malonyl-[ACP] methyl ester + S-adenosyl-L-homocysteine [RHEA:17105]
Member: 8-amino-7-oxononanoate synthase (EC 2.3.1.47). Genes: bioF (C5469_17175, A0A7X5QGK4)
  6-carboxyhexanoyl-[ACP] + L-alanine + H(+) = (8S)-8-amino-7-oxononanoate + holo-[ACP] + CO2 [RHEA:42288]
Member: pimeloyl-[acyl-carrier protein] methyl ester esterase (EC 3.1.1.85). Genes: bioH (C5469_15315, A0A7X5QFL0)
  6-carboxyhexanoyl-[ACP] methyl ester + H2O = 6-carboxyhexanoyl-[ACP] + methanol + H(+) [RHEA:42700]

Pathway: biotin biosynthesis (cofactor biosynthesis) in Photorhabdus cinerea.
